MapMan bin: Protein homeostasis > ubiquitin-proteasome system > ubiquitin-fold protein deconjugation > RUB deconjugation > COP9 signalosome complex > component CSN8
Species: Amborella trichopoda
Database: MapMan bin assignment (PLAZA 5.0)
Identifier: 19.2.3.3.1.8
Parent bin: Protein homeostasis > ubiquitin-proteasome system > ubiquitin-fold protein deconjugation > RUB deconjugation > COP9 signalosome complex

Genes assigned to this bin (1):
- ATR0584G136
